Myo-inositol biosynthesis in Synchytrium microbalum

Class: Polyol metabolism. Proteins placed by automatic annotation (unreviewed entries).

Sub-pathway: myo-inositol from D-glucose 6-phosphate
Step 1 of 2: inositol-3-phosphate synthase (EC 5.5.1.4). Genes: INO1 (SmJEL517_g01686, A0A507CD42)
  D-glucose 6-phosphate = 1D-myo-inositol 3-phosphate [RHEA:10716]
Step 2 of 2: inositol-phosphate phosphatase (EC 3.1.3.25). Genes: SmJEL517_g01004 (A0A507CBU3)
  a myo-inositol phosphate + H2O = myo-inositol + phosphate [RHEA:24056]
